A KEGG organism pathway
Organism: Nocardiopsis akebiae (Prokaryotes > Bacteria > Actinomycetota > Nocardiopsis)
Projected from a reference pathway through KEGG orthologs, so not all of it need apply to this organism.

Genes
rpsA (KGD83_20795): 30S ribosomal protein S1 [K02945]
rpsB (KGD83_24640): 30S ribosomal protein S2 [K02967]
rpsC (KGD83_26090): 30S ribosomal protein S3 [K02982]
rpsD (KGD83_09835): 30S ribosomal protein S4 [K02986]
rpsE (KGD83_26035): 30S ribosomal protein S5 [K02988]
rpsF (KGD83_00915): 30S ribosomal protein S6 [K02990]
rpsG (KGD83_26140): 30S ribosomal protein S7 [K02992]
rpsH (KGD83_26050): 30S ribosomal protein S8 [K02994]
rpsI (KGD83_25945): 30S ribosomal protein S9 [K02996]
rpsJ (KGD83_26125): 30S ribosomal protein S10 [K02946]
rpsK (KGD83_25985): 30S ribosomal protein S11 [K02948]
rpsL (KGD83_26145): 30S ribosomal protein S12 [K02950]
rpsM (KGD83_25990): 30S ribosomal protein S13 [K02952]
rpsN (KGD83_22960): 30S ribosomal protein S14 [K02954]
KGD83_26055: type Z 30S ribosomal protein S14 [K02954]
rpsO (KGD83_07270): 30S ribosomal protein S15 [K02956]
rpsP (KGD83_24705): 30S ribosomal protein S16 [K02959]
rpsQ (KGD83_26075): 30S ribosomal protein S17 [K02961]
rpsR (KGD83_00925): 30S ribosomal protein S18 [K02963]
rpsR (KGD83_13885): 30S ribosomal protein S18 [K02963]
rpsS (KGD83_26100): 30S ribosomal protein S19 [K02965]
rpsT (KGD83_22280): 30S ribosomal protein S20 [K02968]
rplA (KGD83_26180): 50S ribosomal protein L1 [K02863]
rplB (KGD83_26105): 50S ribosomal protein L2 [K02886]
rplC (KGD83_26120): 50S ribosomal protein L3 [K02906]
rplD (KGD83_26115): 50S ribosomal protein L4 [K02926]
rplE (KGD83_26060): 50S ribosomal protein L5 [K02931]
rplF (KGD83_26045): 50S ribosomal protein L6 [K02933]
rplL (KGD83_26165): 50S ribosomal protein L7/L12 [K02935]
rplI (KGD83_00930): 50S ribosomal protein L9 [K02939]
rplJ (KGD83_26170): 50S ribosomal protein L10 [K02864]
rplK (KGD83_26185): 50S ribosomal protein L11 [K02867]
rplM (KGD83_25950): 50S ribosomal protein L13 [K02871]
rplN (KGD83_26070): 50S ribosomal protein L14 [K02874]
rplO (KGD83_26025): 50S ribosomal protein L15 [K02876]
rplP (KGD83_26085): 50S ribosomal protein L16 [K02878]
rplQ (KGD83_25975): 50S ribosomal protein L17 [K02879]
rplR (KGD83_26040): 50S ribosomal protein L18 [K02881]
rplS (KGD83_24685): 50S ribosomal protein L19 [K02884]
rplT (KGD83_10230): 50S ribosomal protein L20 [K02887]
rplU (KGD83_08180): 50S ribosomal protein L21 [K02888]
rplV (KGD83_26095): 50S ribosomal protein L22 [K02890]
rplW (KGD83_26110): 50S ribosomal protein L23 [K02892]
rplX (KGD83_26065): 50S ribosomal protein L24 [K02895]
KGD83_05290: 50S ribosomal protein L25/general stress protein Ctc [K02897]
rpmA (KGD83_08185): 50S ribosomal protein L27 [K02899]
rpmB (KGD83_22955): 50S ribosomal protein L28 [K02902]
rpmB (KGD83_24795): 50S ribosomal protein L28 [K02902]
KGD83_26080: 50S ribosomal protein L29 [K02904]
rpmD (KGD83_26030): 50S ribosomal protein L30 [K02907]
KGD83_18060: type B 50S ribosomal protein L31 [K02909]
rpmE (KGD83_24210): 50S ribosomal protein L31 [K02909]
rpmF (KGD83_18055): 50S ribosomal protein L32 [K02911]
rpmF (KGD83_24770): 50S ribosomal protein L32 [K02911]
rpmG (KGD83_18065): 50S ribosomal protein L33 [K02913]
rpmG (KGD83_26235): 50S ribosomal protein L33 [K02913]
rpmH (KGD83_00795): 50S ribosomal protein L34 [K02914]
rpmI (KGD83_10225): 50S ribosomal protein L35 [K02916]
rpmJ (KGD83_25995): 50S ribosomal protein L36 [K02919]
KGD83_00015: 16S ribosomal RNA [K01977]
KGD83_00010: 23S ribosomal RNA [K01980]
KGD83_00570: 23S ribosomal RNA [K01980]

This pathway is Ribosome - Nocardiopsis akebiae.
KEGG pathway nake03010
Class: Genetic Information Processing > Translation
